A KEGG organism pathway
Organism: Brevibacillus laterosporus (Prokaryotes > Bacteria > Bacilli > Brevibacillus)
Derived from the reference map by orthology, which does not show that the pathway is active here.

Reactions
  Propanoyl-CoA <=> Propenoyl-CoA. Electron-transferring flavoprotein + Propanoyl-CoA <=> Reduced electron-transferring flavoprotein + Propenoyl-CoA (R04432, EC 1.3.8.1). Catalysed by butyryl-CoA dehydrogenase: BRLA_c044700.
  3-Oxopropanoate => Acetyl-CoA. 3-Oxopropanoate + CoA + NAD+ <=> Acetyl-CoA + CO2 + NADH + H+ (R00705, EC 1.2.1.18, 1.2.1.27). Catalysed by malonate-semialdehyde dehydrogenase (acetylating) / methylmalonate-semialdehyde dehydrogenase: BRLA_c002750.
  3-Oxopropanoate => Acetyl-CoA. 3-Oxopropanoate + CoA + NADP+ <=> Acetyl-CoA + CO2 + NADPH + H+ (R00706, EC 1.2.1.18). Catalysed by malonate-semialdehyde dehydrogenase (acetylating) / methylmalonate-semialdehyde dehydrogenase: BRLA_c002750.
  beta-Alanine <=> 3-Oxopropanoate. beta-Alanine + 2-Oxoglutarate <=> 3-Oxopropanoate + L-Glutamate (R00908, EC 2.6.1.19). Catalysed by 4-aminobutyrate aminotransferase / (S)-3-amino-2-methylpropionate transaminase / 5-aminovalerate transaminase: BRLA_c010450.
  beta-Alanine => Pantothenate. ATP + (R)-Pantoate + beta-Alanine <=> AMP + Diphosphate + Pantothenate (R02473, EC 6.3.2.1). Catalysed by pantoate--beta-alanine ligase: BRLA_c019530.
  L-Aspartate => beta-Alanine. L-Aspartate <=> beta-Alanine + CO2 (R00489, EC 4.1.1.11). Catalysed by aspartate 1-decarboxylase: BRLA_c019540.
  3-Ureidopropionate <=> beta-Alanine. 3-Ureidopropionate + H2O <=> beta-Alanine + CO2 + Ammonia (R00905, EC 3.5.1.6). Catalysed by beta-ureidopropionase / N-carbamoyl-L-amino-acid hydrolase: BRLA_c024370.
  3-Aminopropanal => beta-Alanine. 3-Aminopropanal + NAD+ + H2O <=> beta-Alanine + NADH + H+ (R00904, EC 1.2.1.3). Catalysed by aldehyde dehydrogenase (NAD+): BRLA_c045100.
  4-Aminobutyraldehyde => 4-Aminobutanoate. 4-Aminobutyraldehyde + NAD+ + H2O <=> 4-Aminobutanoate + NADH + H+ (R02549, EC 1.2.1.3). Catalysed by aldehyde dehydrogenase (NAD+): BRLA_c045100.

This pathway is beta-Alanine metabolism - Brevibacillus laterosporus.
KEGG pathway blr00410
Class: Metabolism > Metabolism of other amino acids
